# Arginine and proline metabolism - Paucilactobacillus oligofermentans
KEGG pathway lol00330
Organism: Paucilactobacillus oligofermentans (Prokaryotes > Bacteria > Bacilli > Paucilactobacillus)
Genes are placed on KEGG's reference pathway by orthology. The organism may not use every step.
Class: Metabolism > Amino acid metabolism

Proline biosynthesis, glutamate => proline (module M00015, complete in this genome)
(1) L-Glutamate => L-Glutamyl 5-phosphate. ATP + L-Glutamate <=> ADP + L-Glutamyl 5-phosphate (R00239, EC 2.7.2.11). Catalysed by glutamate 5-kinase: LACOL_0243.
(2) L-Glutamyl 5-phosphate => L-Glutamate 5-semialdehyde. L-Glutamate 5-semialdehyde + Orthophosphate + NADP+ <=> L-Glutamyl 5-phosphate + NADPH + H+ (R03313, EC 1.2.1.41). Catalysed by glutamate-5-semialdehyde dehydrogenase: LACOL_0244.
(3) L-Glutamate 5-semialdehyde <=> (S)-1-Pyrroline-5-carboxylate. L-Glutamate 5-semialdehyde <=> (S)-1-Pyrroline-5-carboxylate + H2O (R03314). Non-enzymatic.
(4) (S)-1-Pyrroline-5-carboxylate <=> L-Proline. L-Proline + NADP+ <=> (S)-1-Pyrroline-5-carboxylate + NADPH + H+ (R01251, EC 1.5.1.2). Catalysed by pyrroline-5-carboxylate reductase: LACOL_1464.

Further reactions
  (S)-1-Pyrroline-5-carboxylate <=> L-Proline. L-Proline + NAD+ <=> (S)-1-Pyrroline-5-carboxylate + NADH + H+ (R01248, EC 1.5.1.2). Catalysed by pyrroline-5-carboxylate reductase: LACOL_1464.
  Creatinine => N-Methylhydantoin. Creatinine + H2O <=> N-Methylhydantoin + Ammonia (R02922, EC 3.5.4.21). Catalysed by cytosine/creatinine deaminase: codA (LACOL_0203).
  L-1-Pyrroline-3-hydroxy-5-carboxylate => Hydroxyproline. Hydroxyproline + NAD+ <=> L-1-Pyrroline-3-hydroxy-5-carboxylate + NADH + H+ (R03291, EC 1.5.1.2). Catalysed by pyrroline-5-carboxylate reductase: LACOL_1464.
  L-1-Pyrroline-3-hydroxy-5-carboxylate => Hydroxyproline. Hydroxyproline + NADP+ <=> L-1-Pyrroline-3-hydroxy-5-carboxylate + NADPH + H+ (R03293, EC 1.5.1.2). Catalysed by pyrroline-5-carboxylate reductase: LACOL_1464.
  Peptide => L-Proline. Peptide + H2O <=> L-Proline + Peptide (R00135, EC 3.4.11.5). Catalysed by proline iminopeptidase: LACOL_0376.

Other genes on the map
  LACOL_0280: Putative glutamyl-tRNA(Gln) amidotransferase subunit

Modules complete in this genome
  Proline biosynthesis, glutamate => proline (M00015)
